Tricarboxylic acid cycle and glyoxylate/dicarboxylate metabolism in Phascolarctos cinereus
Subsystem of 38626 (GEMsforTrophicLevels), a genome-scale metabolic model of Phascolarctos cinereus. It holds 47 reactions and 59 genes.

1. HMR_4111, EC 1.1.1.42
   H+ + oxalosuccinate => AKG + CO2  (cytosol)
   Genes: IDH2 or IDH1
   Evidence: PMID 16489927, 9866202

2. HMR_4112, EC 1.1.1.42
   H+ + oxalosuccinate => AKG + CO2  (mitochondria)
   Genes: IDH2 or IDH1
   Evidence: PMID 16489927, 9866202

3. HMR_4209, EC 1.2.4.2
   AKG + H+ + thiamin-PP => 3-carboxy-1-hydroxypropyl-ThPP + CO2  (mitochondria)
   Genes: DHTKD1 or OGDHL or OGDH
   Evidence: PMID 10676873, 3207422

4. HMR_6413, EC 1.2.4.2
   3-carboxy-1-hydroxypropyl-ThPP + lipoamide => S-succinyldihydrolipoamide + thiamin-PP  (mitochondria)
   Genes: DHTKD1 or OGDHL or OGDH
   Evidence: PMID 10676873

5. HMR_6414, EC 2.3.1.61
   CoA + S-succinyldihydrolipoamide <=> dihydrolipoamide + succinyl-CoA  (mitochondria)
   Genes: DLST
   Evidence: PMID 8076640, 9620315

6. HMR_3787, EC 2.8.3.5
   acetoacetate + succinyl-CoA => acetoacetyl-CoA + succinate  (mitochondria)
   Genes: OXCT1
   Evidence: PMID 8751852

7. HMR_4147, EC 6.2.1.4
   CoA + GTP + succinate <=> GDP + Pi + succinyl-CoA  (mitochondria)
   Genes: (SUCLG1 and SUCLG2) or (SUCLG1 and SUCLA2)
   Evidence: PMID 2943604, 3422742, 3956747, 9765291

8. HMR_4152, EC 6.2.1.5
   ADP + Pi + succinyl-CoA <=> ATP + CoA + succinate  (mitochondria)
   Genes: (SUCLG1 and SUCLG2) or (SUCLG1 and SUCLA2)
   Evidence: PMID 2943604, 3956747, 9765291

9. HMR_4652, EC 1.3.5.1
   fumarate + ubiquinol <=> succinate + ubiquinone  (mitochondria)
   Genes: (ENSPCIG00000001851 or SDHB) and (SDHD or ENSPCIG00000035968) and SDHA and SDHC
   Evidence: PMID 2843227

10. HMR_8743, EC 1.3.5.1
   FADH2 + fumarate <=> FAD + succinate  (mitochondria)
   Genes: (ENSPCIG00000001851 or SDHB) and (SDHD or ENSPCIG00000035968) and SDHA and SDHC

11. HMR_5297, EC 1.2.4.2
   AKG + CoA + NAD+ => CO2 + NADH + succinyl-CoA  (mitochondria)
   Genes: DLD and DLST and OGDH
   Evidence: PMID 18004749, 18206986, 3207422

12. HMR_6411, EC 1.2.4.2
   AKG + H+ + lipoamide => CO2 + S-succinyldihydrolipoamide  (mitochondria)
   Genes: DHTKD1 or OGDHL or OGDH
   Evidence: PMID 10676873

13. HMR_4113, EC 1.1.1.42
   H+ + oxalosuccinate => AKG + CO2  (peroxisome)
   Genes: IDH2 or IDH1
   Evidence: PMID 16489927, 9866202

14. HMR_4149, EC 2.3.3.8
   ATP + citrate + CoA => acetyl-CoA + ADP + OAA + Pi  (cytosol)
   Genes: ACLY
   Evidence: PMID 1371749, 7417478

15. HMR_4139, EC 1.1.1.37
   H+ + NADH + OAA <=> malate + NAD+  (cytosol)
   Genes: MDH1B or MDH1
   Evidence: PMID 6625603, 7305925

16. HMR_4408, EC 4.2.1.2
   fumarate + H2O <=> malate  (cytosol)
   Genes: FH
   Evidence: PMID 7287666

17. HMR_4410, EC 4.2.1.2
   fumarate + H2O <=> malate  (mitochondria)
   Genes: FH
   Evidence: PMID 7287666

18. HMR_4141, EC 1.1.1.37
   H+ + NADH + OAA <=> malate + NAD+  (mitochondria)
   Genes: MDH2
   Evidence: PMID 6625603, 7305925

19. HMR_4454, EC 4.2.1.3
   citrate <=> isocitrate  (cytosol)
   Genes: IREB2 or ACO1
   Evidence: PMID 15263083, 16511074

20. HMR_0710, EC 1.1.1.42
   isocitrate + NADP+ => AKG + CO2 + NADPH  (cytosol)
   Genes: IDH2 or IDH1
   Evidence: PMID 10521434, 15173171

21. HMR_4585, EC 1.1.1.42
   H+ + NADPH + oxalosuccinate <=> isocitrate + NADP+  (cytosol)
   Genes: IDH2 or IDH1
   Evidence: PMID 10521434, 16489927, 9866202

22. HMR_4458, EC 4.2.1.3
   cis-aconitate + H2O <=> citrate  (mitochondria)
   Genes: ACO2 or ACO1
   Evidence: PMID 15263083, 16511074

23. HMR_4145, EC 2.3.3.1, 2.3.3.3
   citrate + CoA + H+ <=> acetyl-CoA + H2O + OAA  (mitochondria)
   Genes: CS
   Evidence: PMID 12549038

24. HMR_4456, EC 4.2.1.3
   citrate <=> isocitrate  (mitochondria)
   Genes: ACO2 or ACO1
   Evidence: PMID 15263083, 16511074

25. HMR_3957, EC 1.1.1.41
   isocitrate + NAD+ => AKG + CO2 + NADH  (mitochondria)
   Genes: IDH3B or ENSPCIG00000021577 or IDH3A or ENSPCIG00000026573

26. HMR_3958, EC 1.1.1.42
   isocitrate + NADP+ => AKG + CO2 + NADPH  (mitochondria)
   Genes: IDH2 or IDH1

27. HMR_4586, EC 1.1.1.42
   H+ + NADPH + oxalosuccinate <=> isocitrate + NADP+  (mitochondria)
   Genes: IDH2 or IDH1
   Evidence: PMID 10521434, 16489927, 9866202

28. HMR_4588, EC 1.1.1.42
   H+ + NADH + oxalosuccinate <=> isocitrate + NAD+  (mitochondria)
   Genes: IDH2 or IDH1
   Evidence: PMID 10521434, 16489927, 18484410, 9866202

29. HMR_4589, EC 4.2.1.3
   cis-aconitate + H2O <=> isocitrate  (mitochondria)
   Genes: ACO2 or ACO1
   Evidence: PMID 15263083, 16511074

30. HMR_5294, EC 4.1.-.-
   citrate => acetate + OAA  (mitochondria)
   Genes: CLYBL
   Evidence: PMID 11741334

31. HMR_4465, EC 1.1.1.79, 1.1.1.81
   H+ + hydroxypyruvate + NADPH => glycerate + NADP+  (cytosol)
   Genes: GRHPR
   Evidence: PMID 2689175, 4835376, 8120891, 9463747

32. HMR_8781
   ATP + glycerate => 2-phospho-D-glycerate + ADP + H+  (cytosol)

33. HMR_4587, EC 1.1.1.42
   H+ + NADPH + oxalosuccinate <=> isocitrate + NADP+  (peroxisome)
   Genes: IDH2 or IDH1
   Evidence: PMID 10521434, 16489927, 9866202

34. HMR_7706, EC 1.1.3.15
   glycolate + O2 => glyoxalate + H2O2  (peroxisome)
   Genes: HAO2 or HAO1

35. HMR_7704, EC 1.1.3.15
   glyoxalate + H2O + O2 => H+ + H2O2 + oxalate  (peroxisome)
   Genes: HAO2 or HAO1

36. HMR_8772, EC 2.7.1.3
   ATP + D-xylulose => ADP + D-xylulose-1-phosphate + H+  (cytosol)
   Genes: KHK

37. HMR_8773, EC 4.1.2.13
   D-xylulose-1-phosphate <=> DHAP + glycolaldehyde  (cytosol)
   Genes: ENSPCIG00000003149 or ENSPCIG00000003521 or ALDOB or ENSPCIG00000023055 or ALDOC or ALDOA

38. HMR_8775, EC 1.2.1.4, 1.2.1.5
   glycolaldehyde + H2O + NAD+ => glycolate + 2 H+ + NADH  (cytosol)
   Genes: ALDH7A1 or LOC110222150 or ENSPCIG00000007556 or LOC110195544 or ALDH1A3 or ALDH3A2 or ALDH3B1 or ALDH9A1

39. HMR_8774
   H+ + hydroxypyruvate => CO2 + glycolaldehyde  (cytosol)

40. HMR_8777
   H+ + hydroxypyruvate => CO2 + glycolaldehyde  (mitochondria)

41. HMR_8778, EC 1.2.1.3
   glycolaldehyde + H2O + NAD+ => glycolate + 2 H+ + NADH  (mitochondria)
   Genes: ALDH7A1 or ENSPCIG00000006739 or ALDH2 or ALDH3A2 or ALDH9A1

42. HMR_8779
   glyoxalate + H+ + NADPH => glycolate + NADP+  (mitochondria)
   Genes: GRHPR

43. HMR_8780, EC 1.1.1.27
   glyoxalate + H2O + NAD+ => 2 H+ + NADH + oxalate  (cytosol)
   Genes: LDHD or LOC110221102 or UEVLD or LDHB or LOC110212331 or ENSPCIG00000033691

44. HMR_8782, EC 1.1.1.79, 1.1.1.81
   H+ + hydroxypyruvate + NADH => glycerate + NAD+  (cytosol)
   Genes: GRHPR

45. Hydroxypyruvate Reductase (NADH), EC 1.1.1.27
   3 H+ + 2 hydroxypyruvate + NADH => NAD+ + 2 (S)-Glycerate  (cytosol)
   Genes: ((LDHB or LOC110212331 or ENSPCIG00000033691) and (ENSPCIG00000004105 or ENSPCIG00000024604)) or ENSPCIG00000004105 or LDHD or LOC110221102 or LDHB or ENSPCIG00000024604 or LOC110212331 or ENSPCIG00000033691
   Evidence: PMID 14635115, 5635456

46. Malate Dehydrogenase, Peroxisomal
   NAD+ + malate <=> H+ + NADH + OAA  (peroxisome)
   Evidence: PMID 17173541

47. Citrate Lyase, EC 4.1.3.6
   citrate => acetate + OAA  (cytosol)
   Genes: CLYBL
   Evidence: PMID 11741334